Glycine, serine and threonine metabolism - Watersipora subatra (red ripple bryozoan)
KEGG pathway wsb00260
Organism: Watersipora subatra (red ripple bryozoan) (Eukaryotes > Animals > other Protostomes > Bryozoa)
Projected from a reference pathway through KEGG orthologs, so not all of it need apply to this organism.
Only part of this genome's gene assignments is listed here.
Class: Metabolism > Amino acid metabolism

Serine is derived from 3-phospho-D-glycerate, an intermediate of glycolysis, and glycine is derived from serine. Threonine is an essential amino acid, which animals cannot synthesize. In bacteria and plants, threonine is derived from aspartate.

Creatine pathway (module M00047, partly present)
Step 1: L-Arginine => Guanidinoacetate. L-Arginine + Glycine <=> L-Ornithine + Guanidinoacetate (R00565, EC 2.1.4.1). Catalysed by glycine amidinotransferase: 137399231.
Step 2: Guanidinoacetate => Creatine. S-Adenosyl-L-methionine + Guanidinoacetate <=> S-Adenosyl-L-homocysteine + Creatine (R01883, EC 2.1.1.2). Catalysed by guanidinoacetate N-methyltransferase: 137399761.
Step 3: Creatine => Phosphocreatine. Reaction R01881.
Step 4: Phosphocreatine => Creatinine. Phosphocreatine <=> Creatinine + Orthophosphate (R07420). Non-enzymatic.

Further reactions
L-Serine => Pyruvate. L-Serine <=> Pyruvate + Ammonia (R00220, EC 4.3.1.19). Catalysed by threonine dehydratase: 137393101.
Betaine => N,N-Dimethylglycine. Betaine + L-Homocysteine <=> N,N-Dimethylglycine + L-Methionine (R02821, EC 2.1.1.5). Catalysed by betaine-homocysteine S-methyltransferase: 137395009.
L-Serine + L-Homocysteine => L-Cystathionine. L-Serine + L-Homocysteine <=> L-Cystathionine + H2O (R01290, EC 4.2.1.22). Catalysed by cystathionine beta-synthase: 137395087.
[Protein]-S8-aminomethyldihydrolipoyllysine + Tetrahydrofolate <=> Dihydrolipoylprotein + 5,10-Methylenetetrahydrofolate + Ammonia (R04125, EC 2.1.2.10). Catalysed by glycine cleavage system T protein (aminomethyltransferase): 137395173.
L-Threonine => 2-Oxobutanoate. L-Threonine <=> 2-Oxobutanoate + Ammonia (R00996, EC 4.3.1.19). Catalysed by threonine dehydratase: 137393101.
L-Serine <=> D-Serine (R00589, EC 5.1.1.18). Catalysed by serine racemase: 137396340.
L-Serine => L-Cysteine. L-Serine + Hydrogen sulfide <=> L-Cysteine + H2O (R00891, EC 4.2.1.22). Catalysed by cystathionine beta-synthase: 137395087.
